# Vesicle trafficking > post-Golgi trafficking > clathrin coated vesicle (CCV) machinery > clathrin triskelion structure

Organism: Marchantia polymorpha
Source: MapMan bin assignment (PLAZA 5.0)

Vesicle trafficking > post-Golgi trafficking > clathrin coated vesicle (CCV) machinery > clathrin triskelion structure > heavy chain (1):
Mapoly0045s0097

Vesicle trafficking > post-Golgi trafficking > clathrin coated vesicle (CCV) machinery > clathrin triskelion structure > light chain (1):
- Mapoly0075s0069

Identifier: 22.3.1.1
Parent bin: Vesicle trafficking > post-Golgi trafficking > clathrin coated vesicle (CCV) machinery
Child terms with annotated genes: Vesicle trafficking > post-Golgi trafficking > clathrin coated vesicle (CCV) machinery > clathrin triskelion structure > heavy chain (1); Vesicle trafficking > post-Golgi trafficking > clathrin coated vesicle (CCV) machinery > clathrin triskelion structure > light chain (1)
